Pathway: Carbon fixation in photosynthetic organisms - Pseudomonas tremae
KEGG pathway ptre00710
Organism: Pseudomonas tremae (Prokaryotes > Bacteria > other Gammaproteobacteria > Pseudomonas)
Derived from the reference map by orthology, which does not show that the pathway is active here.
Only part of this genome's gene assignments is listed here.
Class: Metabolism > Energy metabolism

## Reductive pentose phosphate cycle (Calvin cycle) (module M00165, partly present)
1. CO2 + D-Ribulose 1,5-bisphosphate => 3-Phospho-D-glycerate. Reaction R00024.
2. 3-Phospho-D-glycerate => 3-Phospho-D-glyceroyl phosphate. ATP + 3-Phospho-D-glycerate <=> ADP + 3-Phospho-D-glyceroyl phosphate (R01512, EC 2.7.2.3). Catalysed by phosphoglycerate kinase: I9H09_23410.
3. 3-Phospho-D-glyceroyl phosphate => D-Glyceraldehyde 3-phosphate. Reaction R01061 or R01063.
4. D-Glyceraldehyde 3-phosphate => Glycerone phosphate. Reaction R01015.
5. D-Glyceraldehyde 3-phosphate + Glycerone phosphate => D-Fructose 1,6-bisphosphate. D-Fructose 1,6-bisphosphate <=> Glycerone phosphate + D-Glyceraldehyde 3-phosphate (R01068, EC 4.1.2.13). Catalysed by fructose-bisphosphate aldolase, class II: fba (I9H09_23390).
6. D-Fructose 1,6-bisphosphate => D-Fructose 6-phosphate. D-Fructose 1,6-bisphosphate + H2O <=> D-Fructose 6-phosphate + Orthophosphate (R00762, EC 3.1.3.11). Catalysed by fructose-1,6-bisphosphatase I: I9H09_22430.
7. D-Fructose 6-phosphate + D-Glyceraldehyde 3-phosphate <=> D-Erythrose 4-phosphate + D-Xylulose 5-phosphate (R01067, EC 2.2.1.1). Catalysed by transketolase: I9H09_05655, I9H09_05660, tkt (I9H09_23420).
8. D-Erythrose 4-phosphate + Glycerone phosphate => Sedoheptulose 1,7-bisphosphate. Sedoheptulose 1,7-bisphosphate <=> Glycerone phosphate + D-Erythrose 4-phosphate (R01829, EC 4.1.2.13). Catalysed by fructose-bisphosphate aldolase, class II: fba.
9. From the product of step 7: D-Erythrose 4-phosphate + D-Fructose 6-phosphate => Sedoheptulose 7-phosphate + D-Glyceraldehyde 3-phosphate. Sedoheptulose 7-phosphate + D-Glyceraldehyde 3-phosphate <=> D-Erythrose 4-phosphate + D-Fructose 6-phosphate (R08575, EC 2.2.1.2). Catalysed by transaldolase: tal (I9H09_16075).
10. From the product of step 8: Sedoheptulose 1,7-bisphosphate => Sedoheptulose 7-phosphate. Reaction R01845.
11. Sedoheptulose 7-phosphate + D-Glyceraldehyde 3-phosphate <=> D-Ribose 5-phosphate + D-Xylulose 5-phosphate (R01641, EC 2.2.1.1). Catalysed by transketolase: I9H09_05655, I9H09_05660, tkt.
12. D-Ribose 5-phosphate <=> D-Ribulose 5-phosphate (R01056, EC 5.3.1.6). Catalysed by ribose 5-phosphate isomerase A: rpiA (I9H09_23835); ribose 5-phosphate isomerase B: rpiB (I9H09_12785).
13. From the product of step 11: D-Xylulose 5-phosphate => D-Ribulose 5-phosphate. D-Ribulose 5-phosphate <=> D-Xylulose 5-phosphate (R01529, EC 5.1.3.1). Catalysed by ribulose-phosphate 3-epimerase: rpe (I9H09_02180).
14. D-Ribulose 5-phosphate => D-Ribulose 1,5-bisphosphate. Reaction R01523.

## Further reactions
- Phosphoenolpyruvate => Oxaloacetate. Orthophosphate + Oxaloacetate <=> H2O + Phosphoenolpyruvate + CO2 (R00345, EC 4.1.1.31). Catalysed by phosphoenolpyruvate carboxylase: ppc (I9H09_06470).
